LPS core biosynthesis in Cricetibacter osteomyelitidis

Class: Bacterial outer membrane biogenesis. Proteins placed by automatic annotation (unreviewed entries).

Member: lipid IVA 3-deoxy-D-manno-octulosonic acid transferase (EC 2.4.99.12). Genes: EDC44_106102 (A0A4R2T251)
  lipid IVA (E. coli) + CMP-3-deoxy-beta-D-manno-octulosonate = alpha-Kdo-(2->6)-lipid IVA (E. coli) + CMP + H(+) [RHEA:28066]
Member: 3-deoxy-D-manno-octulosonic acid kinase (EC 2.7.1.166). Genes: kdkA (EDC44_10468, A0A4R2T3G4)
  an alpha-Kdo-(2->6)-lipid IVA + ATP = a 4-O-phospho-alpha-Kdo-(2->6)-lipid IVA + ADP + H(+) [RHEA:74271]
